One subsystem of EMBL GEMs Salinivirga cyanobacteriivorans L21 Spi D4, a genome-scale metabolic model of Salinivirga cyanobacteriivorans L21 Spi D4: 18 reactions and 22 genes.
The model file names no subsystems; reactions are grouped by the subsystem or pathway that their identifiers have in BiGG, VMH, KEGG or MetaCyc, so a group may be only a fragment of its pathway.

1. Enolase, EC 4.2.1.11
   D-Glycerate 2-phosphate ⇌ H2O + Phosphoenolpyruvate  (cytosol)
   Genes: WP_057954043.1

2. Pyruvate kinase, EC 2.7.1.40
   ADP + H+ + Phosphoenolpyruvate → ATP + Pyruvate  (cytosol)
   Genes: WP_057953852.1

3. Phosphoenolpyruvate synthase, EC 2.7.9.2
   ATP + H2O + Pyruvate → AMP + 2 H+ + Phosphoenolpyruvate + Phosphate  (cytosol)
   Genes: WP_081421397.1

4. Glycine-cleavage complex, EC 1.8.1.4
   Nicotinamide adenine dinucleotide + Dihydrolipolprotein → H+ + Nicotinamide adenine dinucleotide - reduced + Lipoylprotein  (cytosol)
   Genes: WP_057952017.1

5. Hexokinase (D-glucose:ATP), EC 2.7.1.2
   ATP + D-Glucose → ADP + D-Glucose 6-phosphate + H+  (cytosol)
   Genes: WP_057952190.1

6. Glucose-6-phosphate isomerase, EC 5.3.1.9
   D-Glucose 6-phosphate ⇌ D-Fructose 6-phosphate  (cytosol)
   Genes: WP_057952354.1

7. Phosphofructokinase, EC 2.7.1.11
   ATP + D-Fructose 6-phosphate → ADP + D-Fructose 1,6-bisphosphate + H+  (cytosol)
   Genes: WP_057951947.1

8. Fructose-bisphosphate aldolase, EC 4.1.2.13
   D-Fructose 1,6-bisphosphate ⇌ Dihydroxyacetone phosphate + Glyceraldehyde 3-phosphate  (cytosol)
   Genes: WP_057952782.1 or WP_057954602.1

9. Triose-phosphate isomerase, EC 5.3.1.1
   Dihydroxyacetone phosphate ⇌ Glyceraldehyde 3-phosphate  (cytosol)
   Genes: WP_057951353.1 or WP_057952997.1

10. Glyceraldehyde-3-phosphate dehydrogenase, EC 1.2.1.59
   Glyceraldehyde 3-phosphate + Nicotinamide adenine dinucleotide + Phosphate ⇌ 3-Phospho-D-glyceroyl phosphate + H+ + Nicotinamide adenine dinucleotide - reduced  (cytosol)
   Genes: WP_057953538.1

11. Phosphoglycerate kinase, EC 2.7.2.3
   3-Phospho-D-glycerate + ATP ⇌ 3-Phospho-D-glyceroyl phosphate + ADP  (cytosol)
   Genes: WP_057952997.1

12. Fructose-bisphosphatase, EC 3.1.3.11
   D-Fructose 1,6-bisphosphate + H2O → D-Fructose 6-phosphate + Phosphate  (cytosol)
   Genes: WP_057952362.1 or WP_057953149.1

13. Phosphofructokinase (ppi-dependent, EC 2.7.1.90
   D-Fructose 6-phosphate + Diphosphate → D-Fructose 1,6-bisphosphate + H+ + Phosphate  (cytosol)
   Genes: WP_057952319.1

14. PEPCK re, EC 4.1.1.32
   GTP + Oxaloacetate → CO2 + GDP + Phosphoenolpyruvate  (cytosol)
   Genes: WP_057953872.1

15. Phosphoglycerate mutase, EC 5.4.2.12
   D-Glycerate 2-phosphate ⇌ 3-Phospho-D-glycerate  (cytosol)
   Genes: WP_057952899.1 or WP_057953022.1

16. Glycogen phosphorylase
   Glycogen + Phosphate → D-Glucose 1-phosphate  (cytosol)
   Genes: WP_057951580.1 or WP_057951582.1

17. Glucose-1-phosphate adenylyltransferase, EC 2.7.7.27
   ATP + D-Glucose 1-phosphate + H+ → ADPglucose + Diphosphate  (cytosol)

18. Glycogen synthase (ADPGlc), EC 2.4.1.21
   ADPglucose → ADP + Glycogen + H+  (cytosol)
   Genes: WP_057953414.1 or WP_057953655.1

Subsystem: Glycolysis / Gluconeogenesis